proanthocyanidins biosynthesis from flavanols

Organism: Zea mays CML52
Source: MaizeGDB_E2P2_CML52 E2P2 pathway table (computationally predicted pathway/genome database)

Identifier: PWY-641
Pathway class: Proanthocyanidin Biosynthesis
Linked pathways: an anthocyanidin -> anthocyanin biosynthesis; (2R,3S,4S)-leucocyanidin -> leucopelargonidin and leucocyanidin biosynthesis; (2R,3S,4S)-leucopelargonidin -> leucopelargonidin and leucocyanidin biosynthesis
Evidence in the reference record: experimental
References: PMID 12376625, 12368498, 11549766, 11283341

Summary (from the reference record of this pathway):
Proanthocyanin biosynthesis occurs in Arabidopsis mainly in the seed coat. Proanthocyanidin is a condensed tannin, or polymeric flavonol.

Steps:
1. a (2R,3S,4S)-leucoanthocyanidin + 2-oxoglutarate + dioxygen + H+ => an anthocyanidin with a 3-hydroxy group + succinate + CO2 + 2 H2O (EC 1.14.11.19; RXN-17677)
   no enzyme is linked to this step in the database
2. an anthocyanidin with a 3-hydroxy group + 2 NAD(P)H + H+ => a (2R,3R)-flavan-3-ol + 2 NAD(P)+ (EC 1.3.1.77; RXN-10693)
   enzyme: anthocyanidin reductase [(2R,3R)-flavan-3-ol-forming], encoded by Zm00019ab314710
3. a (2R,3R)-flavan-3-ol + UDP-α-D-glucose => a (2R,3R)-flavan-3-ol-3'-O-glucoside + UDP + H+ (EC 2.4.1; RXN-17698)
   no enzyme is linked to this step in the database
4. a (2R,3S,4S)-leucoanthocyanidin + NADPH + H+ => a (2R,3S)-flavan-3-ol + NADP+ + H2O (EC 1.17.1.3; RXN-10692)
   no enzyme is linked to this step in the database
5. a (2R,3S)-flavan-3-ol + UDP-α-D-glucose => a (2R,3S)-flavan-3-ol-3'-O-glucoside + UDP + H+ (EC 2.4.1; RXN-17699)
   no enzyme is linked to this step in the database
6. a (2R,3R)-flavan-3-ol-3'-O-glucoside + a (2R,3S)-flavan-3-ol-3'-O-glucoside + dioxygen => a proanthocyanidin + 2 H2O + 2 β-D-glucopyranose (RXN-10691)
   no enzyme is linked to this step in the database
   follows step 3

Genes (1): Zm00019ab314710
